Organism: Halopseudomonas laoshanensis. Proteins placed by automatic annotation (unreviewed entries).

Sub-pathway: sn-glycerol 3-phosphate from glycerol
Step 1 of 1: glycerol kinase (EC 2.7.1.30). Genes: glpK (DT594_02375, A0A7V7GWG1)
  glycerol + ATP = sn-glycerol 3-phosphate + ADP + H(+) [RHEA:21644]

Pathway: glycerol degradation via glycerol kinase pathway (polyol metabolism) in Halopseudomonas laoshanensis.
